One subsystem of AGORA2 Flavobacterium cheniae DSM 22462, a genome-scale metabolic model of Flavobacterium cheniae DSM 22462, version 2.01: 15 reactions and 11 genes.

1. L-aspartate oxidase, EC 1.4.3.16
   L-aspartate + H2O + O2 -> Hydrogen peroxide + Ammonium + Oxaloacetate  (cytosol)
   Genes: Flavobacterium_cheniae_DSM_22462__.RAST.CDS.391

2. L-aspartate oxidase, EC 1.4.3.16
   L-aspartate + Fumarate -> H+ + Iminoaspartate + Succinate  (cytosol)

3. quinolinate synthase, EC 4.1.99.-
   Dihydroxyacetone phosphate + Iminoaspartate -> 2 H2O + phosphate + quinolinate(2-)  (cytosol)
   Genes: Flavobacterium_cheniae_DSM_22462__.RAST.CDS.392

4. Nicotinate-Nucleotide Diphosphorylase (Carboxylating), EC 2.4.2.19
   2 H+ + 5-Phospho-alpha-D-ribose 1-diphosphate + quinolinate(2-) -> CO2 + Nicotinate D-ribonucleotide + Diphosphate  (cytosol)
   Genes: Flavobacterium_cheniae_DSM_22462__.RAST.CDS.798

5. Nicotinate-Nucleotide Adenylyltransferase, EC 2.7.7.1, 2.7.7.18
   ATP + H+ + Nicotinate D-ribonucleotide -> Deamino-NAD+ + Diphosphate  (cytosol)
   Genes: Flavobacterium_cheniae_DSM_22462__.RAST.CDS.2162

6. NAD synthase (nh3), EC 6.3.1.5, 6.3.5.1
   ATP + Deamino-NAD+ + Ammonium -> AMP + H+ + NAD+ + Diphosphate  (cytosol)
   Genes: Flavobacterium_cheniae_DSM_22462__.RAST.CDS.1089

7. Nicotinate-nucleotide dimethylbenzimidazole phosphoribosyltransferase, EC 2.4.2.21
   5,6-Dimethylbenzimidazole + Nicotinate D-ribonucleotide -> N1-(5-Phospho-alpha-D-ribosyl)-5,6-dimethylbenzimidazole + H+ + Nicotinate  (cytosol)

8. NAPRTase, EC 2.4.2.11
   H+ + Nicotinate + 5-Phospho-alpha-D-ribose 1-diphosphate -> Nicotinate D-ribonucleotide + Diphosphate  (cytosol)

9. Nicotinate D-Ribonucleotide Phosphohydrolase, EC 3.1.3.-, 3.1.3.5
   H2O + Nicotinate D-ribonucleotide -> Nicotinate D-ribonucleoside + phosphate  (cytosol)
   Genes: Flavobacterium_cheniae_DSM_22462__.RAST.CDS.786 or Flavobacterium_cheniae_DSM_22462__.RAST.CDS.785

10. nucleotide phosphatase, EC 2.4.2.1
   H+ + Nicotinate + alpha-D-Ribose 1-phosphate <-> Nicotinate D-ribonucleoside + phosphate  (cytosol)
   Genes: Flavobacterium_cheniae_DSM_22462__.RAST.CDS.485 or Flavobacterium_cheniae_DSM_22462__.RAST.CDS.2338

11. L-aspartate oxidase, EC 1.4.3.16
   L-aspartate + O2 -> Hydrogen peroxide + H+ + Iminoaspartate  (cytosol)
   Genes: Flavobacterium_cheniae_DSM_22462__.RAST.CDS.391

12. NAD Kinase, EC 2.7.1.23
   ATP + NAD+ -> ADP + H+ + NADP+  (cytosol)
   Genes: Flavobacterium_cheniae_DSM_22462__.RAST.CDS.1175

13. NAD kinase (dTTP), EC 2.7.1.23
   dTTP + NAD+ -> dTDP + H+ + NADP+  (cytosol)
   Genes: Flavobacterium_cheniae_DSM_22462__.RAST.CDS.1175

14. Purine-Nucleoside Phosphorylase, EC 2.4.2.-, 2.4.2.1
   phosphate + N-Ribosylnicotinamide <-> H+ + Nicotinamide + alpha-D-Ribose 1-phosphate  (cytosol)
   Genes: Flavobacterium_cheniae_DSM_22462__.RAST.CDS.2338 or Flavobacterium_cheniae_DSM_22462__.RAST.CDS.485

15. Nicotinamide Ribotide (NMN) Synthetase, EC 2.4.2.12
   H+ + Nicotinamide + 5-Phospho-alpha-D-ribose 1-diphosphate -> NMN + Diphosphate  (cytosol)
   Genes: Flavobacterium_cheniae_DSM_22462__.RAST.CDS.699

Genes: Flavobacterium_cheniae_DSM_22462__.RAST.CDS.391, Flavobacterium_cheniae_DSM_22462__.RAST.CDS.1175, Flavobacterium_cheniae_DSM_22462__.RAST.CDS.1089, Flavobacterium_cheniae_DSM_22462__.RAST.CDS.699, Flavobacterium_cheniae_DSM_22462__.RAST.CDS.2162, Flavobacterium_cheniae_DSM_22462__.RAST.CDS.798, Flavobacterium_cheniae_DSM_22462__.RAST.CDS.485, Flavobacterium_cheniae_DSM_22462__.RAST.CDS.2338, Flavobacterium_cheniae_DSM_22462__.RAST.CDS.786, Flavobacterium_cheniae_DSM_22462__.RAST.CDS.785, Flavobacterium_cheniae_DSM_22462__.RAST.CDS.392

Subsystem: NAD metabolism